Organism: Rhodococcus coprophilus. Proteins placed by automatic annotation (unreviewed entries).

Sub-pathway: cob(II)yrinate a,c-diamide from precorrin-2 (aerobic route)
Step 9 of 10: hydrogenobyrinic acid a,c-diamide synthase (glutamine-hydrolyzing) (EC 6.3.5.9). Genes: cobB_2 (NCTC10994_03351, A0A2X4UTZ2)
  hydrogenobyrinate + 2 L-glutamine + 2 ATP + 2 H2O = hydrogenobyrinate a,c-diamide + 2 L-glutamate + 2 ADP + 2 phosphate + 2 H(+) [RHEA:12544]

Sub-pathway: adenosylcobalamin from cob(II)yrinate a,c-diamide
Step 2 of 7: corrinoid adenosyltransferase (EC 2.5.1.17). Genes: NCTC10994_01163 (A0A2X4UA23)
  2 cob(II)yrinate a,c diamide + reduced [electron-transfer flavoprotein] + 2 ATP = 2 adenosylcob(III)yrinate a,c-diamide + 2 triphosphate + oxidized [electron-transfer flavoprotein] + 3 H(+) [RHEA:11528]
  2 cob(II)alamin + reduced [electron-transfer flavoprotein] + 2 ATP = 2 adenosylcob(III)alamin + 2 triphosphate + oxidized [electron-transfer flavoprotein] + 3 H(+) [RHEA:28671]
Step 5 of 7: adenosylcobinamide-phosphate guanylyltransferase (EC 2.7.7.62); adenosylcobinamide kinase (EC 2.7.1.156). Genes: cobU (NCTC10994_03404, A0A2X4UC70)
  adenosylcob(III)inamide phosphate + GTP + H(+) = adenosylcob(III)inamide-GDP + diphosphate [RHEA:22712]
  adenosylcob(III)inamide + ATP = adenosylcob(III)inamide phosphate + ADP + H(+) [RHEA:15769]
  adenosylcob(III)inamide + GTP = adenosylcob(III)inamide phosphate + GDP + H(+) [RHEA:15765]
Step 7 of 7: adenosylcobinamide-GDP ribazoletransferase (EC 2.7.8.26). Genes: cobS (NCTC10994_04253, A0A2X4XSV5)
  alpha-ribazole + adenosylcob(III)inamide-GDP = adenosylcob(III)alamin + GMP + H(+) [RHEA:16049]
  alpha-ribazole 5'-phosphate + adenosylcob(III)inamide-GDP = adenosylcob(III)alamin 5'-phosphate + GMP + H(+) [RHEA:23560]

Not placed at a step:
Other members. Genes: cobH (NCTC10994_03358, A0A2X4U9M1), cobM (NCTC10994_03356, A0A2X4UC92), cobQ (NCTC10994_03348, A0A2X4UCW0), cobL (NCTC10994_03355, A0A2X4ULN2), cobK (NCTC10994_03349, A0A2X4UPG1), cobD (NCTC10994_03350, A0A2X4X9Q8), cobI (NCTC10994_03357, A0A2X4XIR0)

Pathway: adenosylcobalamin biosynthesis (cofactor biosynthesis) in Rhodococcus coprophilus.
